Glycerol degradation via glycerol kinase pathway in Trinickia dinghuensis

Class: Polyol metabolism. Proteins placed by automatic annotation (unreviewed entries).

Sub-pathway: sn-glycerol 3-phosphate from glycerol
Step 1 of 1: glycerol kinase (EC 2.7.1.30). Genes: glpK (DWV00_05115, A0A3D8K4H7)
  glycerol + ATP = sn-glycerol 3-phosphate + ADP + H(+) [RHEA:21644]
